Biotin biosynthesis in Catellatospora chokoriensis

Class: Cofactor biosynthesis. Proteins placed by automatic annotation (unreviewed entries).

Sub-pathway: 7,8-diaminononanoate from 8-amino-7-oxononanoate (SAM route)
Step 1 of 1: adenosylmethionine--8-amino-7-oxononanoate transaminase (EC 2.6.1.62). Genes: bioA_2 (Cch02nite_66270, A0A8J3KAP1)
  (8S)-8-amino-7-oxononanoate + S-adenosyl-L-methionine = S-adenosyl-4-methylsulfanyl-2-oxobutanoate + (7R,8S)-7,8-diammoniononanoate [RHEA:16861]

Sub-pathway: biotin from 7,8-diaminononanoate
Step 1 of 2: dethiobiotin synthase (EC 6.3.3.3). Genes: bioD (Cch02nite_14300, A0A8J3NPZ0)
  (7R,8S)-7,8-diammoniononanoate + CO2 + ATP = (4R,5S)-dethiobiotin + ADP + phosphate + 3 H(+) [RHEA:15805]
Step 2 of 2: biotin synthase (EC 2.8.1.6). Genes: bioB (Cch02nite_14320, A0A8J3NQ76)
  (4R,5S)-dethiobiotin + (sulfur carrier)-SH + 2 reduced [2Fe-2S]-[ferredoxin] + 2 S-adenosyl-L-methionine = (sulfur carrier)-H + biotin + 2 5'-deoxyadenosine + 2 L-methionine + 2 oxidized [2Fe-2S]-[ferredoxin] [RHEA:22060]
